Organism: Medicago truncatula
Source: MtruncatulaCyc table of 20230103 (computationally predicted pathway/genome database)

Steps:
1. an octanoyl-[acp] + a [lipoyl-carrier protein]-L-lysine => a [lipoyl-carrier protein] N6-octanoyl-L-lysine + a soluble [acyl-carrier protein] + H+ (EC 2.3.1.181)
   enzyme: octanoyl transferase, encoded by MtrunA17_Chr1g0207181, MtrunA17_Chr3g0141301
2. 2 S-adenosyl-L-methionine + a [lipoyl-carrier protein] N6-octanoyl-L-lysine + an [Fe-S] cluster scaffold protein carrying a [4Fe-4S]+2 cluster + 6 H+ + 2 reduced ferredoxin [iron-sulfur] cluster => a [lipoyl-carrier protein]-N6-[(R)-dihydrolipoyl]-L-lysine + 2 5'-deoxyadenosine + 2 L-methionine + an [Fe-S] cluster scaffold protein + 2 S2- + 4 Fe2+ + 2 oxidized ferredoxin [iron-sulfur] cluster (EC 2.8.1.8)
   enzyme: lipoyl synthase, encoded by MtrunA17_Chr1g0171131, MtrunA17_Chr2g0323981

Genes (4): MtrunA17_Chr1g0207181, MtrunA17_Chr3g0141301, MtrunA17_Chr1g0171131, MtrunA17_Chr2g0323981

The pathway described above is: lipoate biosynthesis and incorporation I

Identifier: PWY0-501
Pathway class: Lipoate Biosynthesis and Salvage
Linked pathways: an octanoyl-[acp] -> palmitate biosynthesis II (type II fatty acid synthase); an octanoyl-[acp] -> palmitate biosynthesis II (type II fatty acid synthase)
Evidence in the reference record: experimental

Summary (from the reference record of this pathway):
In Arabidopsis, elements of the pathway for lipoate biosynthesis appear to be present in both chloroplasts and mitochondria [PMID 12062419]. Lipoate synthase is found in both of these organelles [PMID 9808738, 12062419]. There is also evidence that octanoyl-ACP is produced in spinach [PMID 1988450] and pea [PMID 10671542].
